# Protein modification > glycosylation > N-linked glycosylation > dolichol-phosphate biosynthesis

Organism: Schrenkiella parvula
Source: MapMan bin assignment (PLAZA 5.0)

Protein modification > glycosylation > N-linked glycosylation > dolichol-phosphate biosynthesis > polyprenol reductase (PPRD) (3):
Sp3g29780, Sp3g29800, Sp3g29790

Protein modification > glycosylation > N-linked glycosylation > dolichol-phosphate biosynthesis > dehydro-dolichyl diphosphate synthase (DPS) (4):
- Sp4g08330
- Sp6g20460
- Sp6g20470
- Sp6g20480

Protein modification > glycosylation > N-linked glycosylation > dolichol-phosphate biosynthesis > cis-prenyltransferase (LEW1) (1):
Sp1g10370

Protein modification > glycosylation > N-linked glycosylation > dolichol-phosphate biosynthesis > dolichol kinase (DOK) (1):
Sp5g16230

Identifier: 18.1.1.1
Parent bin: Protein modification > glycosylation > N-linked glycosylation
Child terms with annotated genes: Protein modification > glycosylation > N-linked glycosylation > dolichol-phosphate biosynthesis > polyprenol reductase (PPRD) (3); Protein modification > glycosylation > N-linked glycosylation > dolichol-phosphate biosynthesis > dehydro-dolichyl diphosphate synthase (DPS) (4); Protein modification > glycosylation > N-linked glycosylation > dolichol-phosphate biosynthesis > cis-prenyltransferase (LEW1) (1); Protein modification > glycosylation > N-linked glycosylation > dolichol-phosphate biosynthesis > dolichol kinase (DOK) (1)
